Glyoxylate and dicarboxylate metabolism - Gemmata massiliana
KEGG pathway gms00630
Organism: Gemmata massiliana (Prokaryotes > Bacteria > Planctomycetota > Gemmata)
The steps and any description are KEGG's general ones. This genome's genes are matched to them by orthology.
Class: Metabolism > Carbohydrate metabolism

[Glyoxylate cycle (module M00012, partly present)]
(1) Acetyl-CoA + Oxaloacetate <=> Citrate. Citrate + CoA <=> Acetyl-CoA + H2O + Oxaloacetate (R00351, EC 2.3.3.5). Catalysed by 2-methylcitrate synthase: SOIL9_31440, SOIL9_51270.
(2) Citrate <=> cis-Aconitate. Citrate <=> cis-Aconitate + H2O (R01325, EC 4.2.1.3). Catalysed by aconitate hydratase A / 2-methylisocitrate dehydratase: SOIL9_46590.
(3) cis-Aconitate <=> Isocitrate. Isocitrate <=> cis-Aconitate + H2O (R01900, EC 4.2.1.3). Catalysed by aconitate hydratase A / 2-methylisocitrate dehydratase: SOIL9_46590.
(4) Isocitrate => Glyoxylate. Reaction R00479. No gene is listed for this step.
(5) Acetyl-CoA + Glyoxylate => (S)-Malate. Reaction R00472 or R00473 then R10612. No gene is listed for this step.
(6) (S)-Malate <=> Oxaloacetate. (S)-Malate + NAD+ <=> Oxaloacetate + NADH + H+ (R00342, EC 1.1.1.37). Catalysed by malate dehydrogenase: SOIL9_11650.

[Further reactions]
* Acetyl-CoA => Acetoacetyl-CoA. 2 Acetyl-CoA <=> CoA + Acetoacetyl-CoA (R00238, EC 2.3.1.9). Catalysed by acetyl-CoA C-acetyltransferase: SOIL9_50660.
* (R)-3-Hydroxybutanoyl-CoA => Crotonoyl-CoA. (R)-3-Hydroxybutanoyl-CoA <=> Crotonoyl-CoA + H2O (R03027, EC 4.2.1.55). Catalysed by 3-hydroxybutyryl-CoA dehydratase: SOIL9_19400, SOIL9_63990.
* 2-Phosphoglycolate => Glycolate. 2-Phosphoglycolate + H2O <=> Glycolate + Orthophosphate (R01334, EC 3.1.3.18). Catalysed by phosphoglycolate phosphatase: SOIL9_65650.
* Glycolate + Oxygen <=> Glyoxylate + Hydrogen peroxide (R00475, EC 1.1.3.15). Catalysed by glycolate dehydrogenase FAD-linked subunit: SOIL9_31140; glycolate dehydrogenase FAD-binding subunit: SOIL9_31120; glycolate dehydrogenase iron-sulfur subunit: SOIL9_31110.
* Hydrogen peroxide => Oxygen. 2 Hydrogen peroxide <=> Oxygen + 2 H2O (R00009, EC 1.11.1.6). Catalysed by catalase: SOIL9_10180, SOIL9_10580, SOIL9_48460, SOIL9_81230.
* Glyoxylate + L-Glutamate => 2-Oxoglutarate + Glycine. Glycine + 2-Oxoglutarate <=> Glyoxylate + L-Glutamate (R00372, EC 2.6.1.44, 2.6.1.-). Catalysed by alanine-glyoxylate transaminase / serine-glyoxylate transaminase / serine-pyruvate transaminase: SOIL9_42310; 2-aminoadipate transaminase: SOIL9_65050.
* Glyoxylate => Glycine. L-Alanine + Glyoxylate <=> Pyruvate + Glycine (R00369, EC 2.6.1.44, 2.6.1.-). Catalysed by alanine-glyoxylate transaminase / serine-glyoxylate transaminase / serine-pyruvate transaminase: SOIL9_42310; 2-aminoadipate transaminase: SOIL9_65050.
* Glycine => L-Serine. 5,10-Methylenetetrahydrofolate + Glycine + H2O <=> Tetrahydrofolate + L-Serine (R00945, EC 2.1.2.1). Catalysed by glycine hydroxymethyltransferase: SOIL9_10300.
* L-Serine + Glyoxylate <=> Hydroxypyruvate + Glycine (R00588, EC 2.6.1.45). Catalysed by alanine-glyoxylate transaminase / serine-glyoxylate transaminase / serine-pyruvate transaminase: SOIL9_42310.
* Hydroxypyruvate => D-Glycerate. D-Glycerate + NAD+ <=> Hydroxypyruvate + NADH + H+ (R01388, EC 1.1.1.26). Catalysed by glyoxylate reductase: SOIL9_72850.
* Glycine => Ammonia. Glycine + Tetrahydrofolate + NAD+ <=> 5,10-Methylenetetrahydrofolate + Ammonia + CO2 + NADH + H+ (R01221, EC 1.4.1.27). Catalysed by glycine cleavage system P protein (glycine dehydrogenase) subunit 1: SOIL9_53380; glycine cleavage system P protein (glycine dehydrogenase) subunit 2: SOIL9_53360; dihydrolipoyl dehydrogenase: SOIL9_55200, SOIL9_74420; glycine cleavage system T protein (aminomethyltransferase): SOIL9_53400; glycine cleavage system H protein: SOIL9_29290, SOIL9_53390.
* Oxalate => Formate. Oxalate <=> Formate + CO2 (R00522, EC 4.1.1.2). Catalysed by oxalate decarboxylase: SOIL9_39150.
* Formate <=> CO2. Formate + NAD+ <=> H+ + CO2 + NADH (R00519, EC 1.17.1.9). Catalysed by formate dehydrogenase beta subunit: SOIL9_54220.
* Glycolate => Glyoxylate. Glycolate + Acceptor <=> Glyoxylate + Reduced acceptor (R00476, EC 1.1.99.14). Catalysed by glycolate dehydrogenase FAD-linked subunit: SOIL9_31140; glycolate dehydrogenase FAD-binding subunit: SOIL9_31120; glycolate dehydrogenase iron-sulfur subunit: SOIL9_31110.
* Glycolate <=> Glyoxylate. Glycolate + NAD+ <=> Glyoxylate + NADH + H+ (R00717, EC 1.1.1.26). Catalysed by glyoxylate reductase: SOIL9_72850.
* L-Glutamate => L-Glutamine. ATP + L-Glutamate + Ammonia <=> ADP + Orthophosphate + L-Glutamine (R00253, EC 6.3.1.2). Catalysed by glutamine synthetase: SOIL9_63500, SOIL9_75110.
* L-Glutamine + 2-Oxoglutarate => L-Glutamate. 2 L-Glutamate + 2 Oxidized ferredoxin <=> L-Glutamine + 2-Oxoglutarate + 2 Reduced ferredoxin + 2 H+ (R00021, EC 1.4.7.1). Catalysed by glutamate synthase (ferredoxin): SOIL9_14000, SOIL9_28990.
* Hydroxypyruvate <=> 2-Hydroxy-3-oxopropanoate (R01394, EC 5.3.1.22). Catalysed by hydroxypyruvate isomerase: SOIL9_67540.
* D-Glycerate => 2-Phospho-D-glycerate. D-Glycerate + ATP <=> 2-Phospho-D-glycerate + ADP (R08572, EC 2.7.1.165). Catalysed by glycerate 2-kinase: SOIL9_18080.
* Acetate => Acetyl-CoA. ATP + Acetate + CoA <=> AMP + Diphosphate + Acetyl-CoA (R00235, EC 6.2.1.1). Catalysed by acetyl-CoA synthetase: SOIL9_38680.
* 4-Hydroxy-2-oxoglutarate <=> Pyruvate + Glyoxylate (R00470, EC 4.1.3.42). Catalysed by 2-dehydro-3-deoxyphosphogluconate aldolase / (4S)-4-hydroxy-2-oxoglutarate aldolase: SOIL9_10130.
* N-Formylderivatives => Formate. 10-Formyltetrahydrofolate + H2O <=> Formate + Tetrahydrofolate (R00944, EC 3.5.1.10). Catalysed by formyltetrahydrofolate deformylase: SOIL9_30760.
* meso-Tartaric acid <=> 2-Hydroxy-3-oxosuccinate. meso-Tartaric acid + NAD+ <=> 2-Hydroxy-3-oxosuccinate + NADH + H+ (R02545, EC 1.1.1.93). Catalysed by tartrate dehydrogenase/decarboxylase / D-malate dehydrogenase: SOIL9_69980.
* (R,R)-Tartaric acid <=> 2-Hydroxy-3-oxosuccinate. (R,R)-Tartaric acid + NAD+ <=> 2-Hydroxy-3-oxosuccinate + NADH + H+ (R06180, EC 1.1.1.93). Catalysed by tartrate dehydrogenase/decarboxylase / D-malate dehydrogenase: SOIL9_69980.

[Modules complete in this genome]
* Glycine cleavage system (M00621)
